Organism: Beta vulgaris subsp. vulgaris
Source: MapMan bin assignment (MapMan store resource 534)

Genes assigned to this bin (1):
- bv4_078300_oxgy

MapMan bin: RNA biosynthesis > RNA polymerase II-dependent transcription > transcription co-activation > MEDIATOR complex > regulatory kinase module > component CDK8
Identifier: 15.3.4.4.4.3
Parent bin: RNA biosynthesis > RNA polymerase II-dependent transcription > transcription co-activation > MEDIATOR complex > regulatory kinase module
